Amino acid metabolism > biosynthesis > pyruvate family > pyruvate-derived amino acids > leucine > 2-isopropylmalate synthase
Phyllostachys edulis, MapMan bin assignment (PLAZA 5.0)

Identifier: 4.1.3.2.5.1
Parent bin: Amino acid metabolism > biosynthesis > pyruvate family > pyruvate-derived amino acids > leucine

Genes assigned to this bin (2):
- PH02Gene50072
- PH02Gene32039
